MapMan bin: Photosynthesis > photophosphorylation > photosystem II > PS-II complex
Species: Secale cereale
Database: MapMan bin assignment (PLAZA 5.0)
Identifier: 1.1.1.2
Parent bin: Photosynthesis > photophosphorylation > photosystem II
Child terms with annotated genes: Photosynthesis > photophosphorylation > photosystem II > PS-II complex > reaction center complex (10); Photosynthesis > photophosphorylation > photosystem II > PS-II complex > component PsbTn (1); Photosynthesis > photophosphorylation > photosystem II > PS-II complex > component PsbW (8); Photosynthesis > photophosphorylation > photosystem II > PS-II complex > component PsbX (1); Photosynthesis > photophosphorylation > photosystem II > PS-II complex > component PsbY (1); Photosynthesis > photophosphorylation > photosystem II > PS-II complex > component PsbZ (4); Photosynthesis > photophosphorylation > photosystem II > PS-II complex > oxygen-evolving center (OEC) extrinsic components (4); Photosynthesis > photophosphorylation > photosystem II > PS-II complex > component PsbH (1); Photosynthesis > photophosphorylation > photosystem II > PS-II complex > component PsbK (6); Photosynthesis > photophosphorylation > photosystem II > PS-II complex > component PsbR (3)

Photosynthesis > photophosphorylation > photosystem II > PS-II complex > reaction center complex (10):
- GWHGASIY001715
- GWHGASIY019888
- GWHGASIY008833
- GWHGASIY014977
- GWHGASIY019884
- GWHGASIY019728
- GWHGASIY014845
- GWHGASIY035193
- GWHGASIY027844
- GWHGASIY019921

Photosynthesis > photophosphorylation > photosystem II > PS-II complex > component PsbTn (1):
GWHGASIY013916

Photosynthesis > photophosphorylation > photosystem II > PS-II complex > component PsbW (8):
- GWHGASIY004289
- GWHGASIY012267
- GWHGASIY020753
- GWHGASIY004245
- GWHGASIY004241
- GWHGASIY042837
- GWHGASIY004237
- GWHGASIY016147

Photosynthesis > photophosphorylation > photosystem II > PS-II complex > component PsbX (1):
- GWHGASIY006532

Photosynthesis > photophosphorylation > photosystem II > PS-II complex > component PsbY (1):
- GWHGASIY039502

Photosynthesis > photophosphorylation > photosystem II > PS-II complex > component PsbZ (4):
GWHGASIY019662, GWHGASIY019889, GWHGASIY001671, GWHGASIY042242

Photosynthesis > photophosphorylation > photosystem II > PS-II complex > oxygen-evolving center (OEC) extrinsic components (4):
- GWHGASIY007878
- GWHGASIY007903
- GWHGASIY008274
- GWHGASIY008328

Photosynthesis > photophosphorylation > photosystem II > PS-II complex > component PsbH (1):
- GWHGASIY017240

Photosynthesis > photophosphorylation > photosystem II > PS-II complex > component PsbK (6):
- GWHGASIY019371
- GWHGASIY022728
- GWHGASIY032914
- GWHGASIY019887
- GWHGASIY001714
- GWHGASIY019920

Photosynthesis > photophosphorylation > photosystem II > PS-II complex > component PsbR (3):
- GWHGASIY034172
- GWHGASIY008317
- GWHGASIY033824
